Two-component system - Methylomonas rapida
KEGG pathway mrp02020
Organism: Methylomonas rapida (Prokaryotes > Bacteria > other Gammaproteobacteria > Methylomonas)
Derived from the reference map by orthology, which does not show that the pathway is active here.
Only part of this genome's gene assignments is listed here.
Class: Environmental Information Processing > Signal transduction

Interactions and regulation (reference wiring, genes placed by orthology):
  Key: -> activation, -| inhibition, => induced expression, =| repressed expression, --- binding, -+- dissociation, ..> indirect effect, -/- lost interaction, ... state change.
  Orthophosphate is linked to phoR (relation type not given)
  phoR -> phoB (phosphorylation)
  Nitrogen is linked to glnL (relation type not given)
  glnL -> ntrC (phosphorylation)
  ntrC => glnA
  NM686_008545 [mcp] -> NM686_008575 [cheB]/NM686_009815 [cheB] (phosphorylation)
  NM686_008575 [cheB]/NM686_009815 [cheB] -| NM686_008545 [mcp] (demethylation)

Genes:
  NM686_005105: NAD-dependent malic enzyme [K00027; EC 1.1.1.38]
  petA (NM686_019515): ubiquinol-cytochrome c reductase iron-sulfur subunit [K00411; EC 7.1.1.8]
  glnD (NM686_008920): [protein-PII] uridylyltransferase [K00990; EC 2.7.7.59]
  kdpA (NM686_012460): potassium-transporting ATPase potassium-binding subunit [K01546]
  kdpB (NM686_012465): potassium-transporting ATPase ATP-binding subunit [K01547; EC 7.2.2.6]
  kdpC (NM686_012470): potassium-transporting ATPase KdpC subunit [K01548]
  wecB (NM686_004430): UDP-N-acetylglucosamine 2-epimerase (non-hydrolyzing) [K01791; EC 5.1.3.14]
  glnA (NM686_016450): glutamate--ammonia ligase [K01915; EC 6.3.1.2]
  dnaA (NM686_000005): chromosomal replication initiator protein [K02313]
  flgM (NM686_016860): negative regulator of flagellin synthesis FlgM [K02398]
  NM686_006340: flagellar transcriptional regulator FlhD [K02403]
  NM686_002565: flagellin [K02406]
  NM686_019390: RNA polymerase factor sigma-54 [K03092]
  NM686_008545: methyl-accepting chemotaxis protein [K03406]
  NM686_008575: chemotaxis response regulator protein-glutamate methylesterase [K03412; EC 3.1.1.61, 3.5.1.44]
  NM686_009815: chemotaxis protein CheB [K03412; EC 3.1.1.61, 3.5.1.44]
  csrA (NM686_004620): carbon storage regulator [K03563]
  msrP (NM686_015005): methionine sulfoxide reductase catalytic subunit [K07147; EC 1.8.-.-]
  phoR (NM686_002305): two-component system, OmpR family, phosphate regulon sensor histidine kinase PhoR [K07636; EC 2.7.13.3]
  phoB (NM686_002300): two-component system, OmpR family, phosphate regulon response regulator PhoB [K07657]
  glnL (NM686_018190): two-component system, NtrC family, nitrogen regulation sensor histidine kinase GlnL [K07708; EC 2.7.13.3]
  ntrC (NM686_018195): two-component system, NtrC family, nitrogen regulation response regulator GlnG [K07712]
  NM686_004325: hemin transport system ATP-binding protein [K09814; EC 7.6.2.-]
  crp (NM686_021435): CRP/FNR family transcriptional regulator, cyclic AMP receptor protein [K10914]
  dctP (NM686_002410): TRAP-type transport system periplasmic protein [K11688]
  mprF (NM686_018615): phosphatidylglycerol lysyltransferase [K14205; EC 2.3.2.3]
  NM686_009900: low molecular weight phosphotyrosine protein phosphatase [K25307; EC 3.1.3.48]
